Organism: Mixia osmundae IAM 14324. Proteins placed by automatic annotation (unreviewed entries).

Sub-pathway: (R)-mevalonate from acetyl-CoA
Step 3 of 3: hydroxymethylglutaryl-CoA reductase (NADPH) (EC 1.1.1.34). Genes: Mo04241 (E5Q_04241, G7E403)
  (R)-mevalonate + 2 NADP(+) + CoA = (3S)-3-hydroxy-3-methylglutaryl-CoA + 2 NADPH + 2 H(+) [RHEA:15989]

Pathway: (R)-mevalonate biosynthesis (metabolic intermediate biosynthesis) in Mixia osmundae IAM 14324.
